Glycerophospholipid metabolism in Alkalibacterium olivapovliticus

Class: Membrane lipid metabolism. Proteins placed by automatic annotation (unreviewed entries).

Member: glycerol-3-phosphate dehydrogenase [NAD(P)(+)] (EC 1.1.1.94); glycerol-3-phosphate dehydrogenase (NAD(+)) (EC 1.1.1.8). Genes: gpsA (CLV38_104113, A0A2T0W9Y8)
  sn-glycerol 3-phosphate + NAD(+) = dihydroxyacetone phosphate + NADH + H(+) [RHEA:11092]
  sn-glycerol 3-phosphate + NADP(+) = dihydroxyacetone phosphate + NADPH + H(+) [RHEA:11096]
